Organism: Candidatus Micropelagius thuwalensis. Proteins placed by automatic annotation (unreviewed entries).

Sub-pathway: (R)-pantoate from 3-methyl-2-oxobutanoate
Step 1 of 2: 3-methyl-2-oxobutanoate hydroxymethyltransferase (EC 2.1.2.11). Genes: panB (RS24_00566, U2XXG7)
  (6R)-5,10-methylene-5,6,7,8-tetrahydrofolate + 3-methyl-2-oxobutanoate + H2O = 2-dehydropantoate + (6S)-5,6,7,8-tetrahydrofolate [RHEA:11824]

Sub-pathway: beta-alanine from L-aspartate
Step 1 of 1: aspartate 1-decarboxylase (EC 4.1.1.11). Genes: panD (RS24_00608, U2WVT1)
  L-aspartate + H(+) = beta-alanine + CO2 [RHEA:19497]

Sub-pathway: (R)-pantothenate from (R)-pantoate and beta-alanine
Step 1 of 1: pantoate--beta-alanine ligase (AMP-forming) (EC 6.3.2.1). Genes: dinB (RS24_00142, U2WCF8)
  (R)-pantoate + beta-alanine + ATP = (R)-pantothenate + AMP + diphosphate + H(+) [RHEA:10912]

Pathway: (R)-pantothenate biosynthesis (cofactor biosynthesis) in Candidatus Micropelagius thuwalensis.
